Methionine and cysteine metabolism in Alcaligenes faecalis subsp faecalis NBRC 13111
Subsystem of AGORA2 Alcaligenes faecalis subsp faecalis NBRC 13111, a genome-scale metabolic model of Alcaligenes faecalis subsp faecalis NBRC 13111, version 2.01. It holds 18 reactions and 30 genes.

reaction | equation | compartment | EC | gene rule | PMID
Methyltransferase | 5 Methyltetrahydropteroyltri L glutamate + S-Adenosyl-L-homocysteine + H+ <-> S-Adenosyl-L-methionine + Tetrahydropteroyltri L glutamate | cytosol | 2.1.1.- | g.239717.CDS.617 or g.239717.CDS.437 or g.239717.CDS.981 | -
Adenosylhomocysteinase | S-Adenosyl-L-homocysteine + H2O <-> Adenosine + L-homocysteine | cytosol | 3.3.1.1 | g.239717.CDS.3097 or (g.239717.CDS.1491 or g.239717.CDS.590 or g.239717.CDS.3496) | -
O-Acetyl-L-homoserine acetate-lyase | O-Acetyl-L-homoserine + Reduced thioredoxin + thiosulfate(2-) <-> Acetate + H+ + L-homocysteine + Sulfite + Oxidized thioredoxin | cytosol | 2.5.1.49 | g.239717.CDS.941 or g.239717.CDS.3669 | -
Methionine Synthase | 5-Methyltetrahydrofolate + L-homocysteine -> H+ + L-methionine + 5,6,7,8-Tetrahydrofolate | cytosol | 2.1.1.13 | g.239717.CDS.686 or g.239717.CDS.1607 or g.239717.CDS.910 or g.239717.CDS.2691 or g.239717.CDS.122 or g.239717.CDS.1105 | -
Methionine Adenosyltransferase | ATP + H2O + L-methionine -> S-Adenosyl-L-methionine + phosphate + Diphosphate | cytosol | 2.5.1.6 | g.239717.CDS.3532 | -
L-methionine-S-oxide reductase, reversible | L-Methionine Sulfoxide + Reduced thioredoxin <-> H2O + L-methionine + Oxidized thioredoxin | cytosol | 1.8.4.13, 1.8.4.14 | g.239717.CDS.3654 | -
5 methyltetrahydropteroyltriglutamate homocysteine S methyltransferase | 5 Methyltetrahydropteroyltri L glutamate + L-homocysteine -> L-methionine + Tetrahydropteroyltri L glutamate | cytosol | 2.1.1.14 | g.239717.CDS.437 or g.239717.CDS.981 or g.239717.CDS.617 | -
S-adenosylhomocysteine nucleosidase reversible | S-Adenosyl-L-homocysteine + H2O <-> Adenine + S-Ribosyl-L-homocysteine | cytosol | 3.2.2.9 | g.239717.CDS.2365 and g.239717.CDS.2365 | -
cystathionine b-lyase | L-cystathionine + H2O -> L-homocysteine + Ammonium + Pyruvate | cytosol | 4.4.1.8 | g.239717.CDS.1597 or g.239717.CDS.3070 | -
homoserine O-trans-acetylase | Acetyl-CoA + L-homoserine <-> O-Acetyl-L-homoserine + CoA | cytosol | 2.3.1.31 | g.239717.CDS.3071 or g.239717.CDS.2792 | -
O-acetylhomoserine (thiol)-lyase | O-Acetyl-L-homoserine + Hydrogen sulfide -> Acetate + H+ + L-homocysteine | cytosol | 2.5.1.49 | g.239717.CDS.3669 or g.239717.CDS.941 | -
3-Mercaptolactate:NAD+ Oxidoreductase | 3-Mercaptolactate + NAD+ <-> H+ + 3-mercaptopyruvate + NADH | cytosol | 1.1.1.27 | g.239717.CDS.1861 or g.239717.CDS.1438 or g.239717.CDS.1151 or g.239717.CDS.2935 | -
3-Mercaptopyruvate Sulfurtransferase | hydrogen cyanide + 3-mercaptopyruvate -> H+ + Pyruvate + thiocyanate | cytosol | 2.8.1.2 | g.239717.CDS.1508 | -
RE3009C | Phosphoadenosine phosphosulfate + Reduced thioredoxin -> 2 H+ + adenosine 3,5-bismonophosphate(4-) + Sulfite + Oxidized thioredoxin | cytosol | - | g.239717.CDS.3677 and g.239717.CDS.3677 | -
Serine acetyltransferase (EC 2.3.1.30) | Acetyl-CoA + L-serine -> O-Acetyl-L-serine + CoA | cytosol | 2.3.1.30 | g.239717.CDS.1200 | -
cysteine synthase | O-Acetyl-L-serine + Hydrogen sulfide -> Acetate + L-cysteine + H+ | cytosol | 2.5.1.47 | g.239717.CDS.680 | -
Cysteine Desulfhydrase | L-cysteine + H2O -> Hydrogen sulfide + Ammonium + Pyruvate | cytosol | 4.4.1.1 | g.239717.CDS.3070 or g.239717.CDS.1597 | -
O-succinylhomoserine lyase (H2S), irreversible | Hydrogen sulfide + O-Succinyl-L-homoserine -> H+ + L-homocysteine + Succinate | cytosol | 4.2.99.9 | g.239717.CDS.3669 or g.239717.CDS.941 | -

Genes: g.239717.CDS.617, g.239717.CDS.437, g.239717.CDS.981, g.239717.CDS.3097, g.239717.CDS.1491, g.239717.CDS.590, g.239717.CDS.3496, g.239717.CDS.2365, g.239717.CDS.3669, g.239717.CDS.941, g.239717.CDS.3070, g.239717.CDS.1597, g.239717.CDS.680, g.239717.CDS.3071, g.239717.CDS.2792, g.239717.CDS.1861, g.239717.CDS.1438, g.239717.CDS.1151, g.239717.CDS.2935, g.239717.CDS.1508, g.239717.CDS.3532, g.239717.CDS.686, g.239717.CDS.1607, g.239717.CDS.910, g.239717.CDS.2691, g.239717.CDS.122, g.239717.CDS.1105, g.239717.CDS.3654, g.239717.CDS.3677, g.239717.CDS.1200